Organism: Anas zonorhyncha. Proteins placed by automatic annotation (unreviewed entries).

Sub-pathway: L-glutamate 5-semialdehyde from L-glutamate
Step 2 of 2: glutamate-5-semialdehyde dehydrogenase (EC 1.2.1.41); glutamate 5-kinase (EC 2.7.2.11). Genes: ENSAZOG00000003600.1 (A0A8B9UBH3)
  L-glutamate 5-semialdehyde + phosphate + NADP(+) = L-glutamyl 5-phosphate + NADPH + H(+) [RHEA:19541]
  L-glutamate + ATP = L-glutamyl 5-phosphate + ADP [RHEA:14877]

Sub-pathway: L-proline from L-glutamate 5-semialdehyde
Step 1 of 1: pyrroline-5-carboxylate reductase (EC 1.5.1.2). Genes: ENSAZOG00000014824.1 (A0A8B9VDW4), ENSAZOG00000015429.1 (A0A8B9VL29)
  L-proline + NAD(+) = (S)-1-pyrroline-5-carboxylate + NADH + 2 H(+) [RHEA:14105]
  L-proline + NADP(+) = (S)-1-pyrroline-5-carboxylate + NADPH + 2 H(+) [RHEA:14109]

Pathway: L-proline biosynthesis (amino-acid biosynthesis) in Anas zonorhyncha.
